NAD(+) biosynthesis in Arachidicoccus ginsenosidivorans

Class: Cofactor biosynthesis. Proteins placed by automatic annotation (unreviewed entries).

Sub-pathway: iminoaspartate from L-aspartate (oxidase route)
Step 1 of 1: L-aspartate oxidase (EC 1.4.3.16). Genes: nadB (FSB73_02630, A0A5B8VJH0)
  L-aspartate + O2 = iminosuccinate + H2O2 [RHEA:25876]

Sub-pathway: quinolinate from iminoaspartate
Step 1 of 1: quinolinate synthase (EC 2.5.1.72). Genes: nadA (FSB73_08910, A0A5B8VLC8)
  iminosuccinate + dihydroxyacetone phosphate = quinolinate + phosphate + 2 H2O + H(+) [RHEA:25888]

Sub-pathway: nicotinate D-ribonucleotide from quinolinate
Step 1 of 1: nicotinate-nucleotide diphosphorylase (carboxylating) (EC 2.4.2.19). Genes: nadC (FSB73_17350, A0A5B8VP24)
  nicotinate beta-D-ribonucleotide + CO2 + diphosphate = quinolinate + 5-phospho-alpha-D-ribose 1-diphosphate + 2 H(+) [RHEA:12733]

Sub-pathway: deamido-NAD(+) from nicotinate D-ribonucleotide
Step 1 of 1: nicotinate-nucleotide adenylyltransferase (EC 2.7.7.18). Genes: nadD (FSB73_08885, A0A5B8VJV5)
  nicotinate beta-D-ribonucleotide + ATP + H(+) = deamido-NAD(+) + diphosphate [RHEA:22860]

Sub-pathway: NAD(+) from deamido-NAD(+) (L-Gln route)
Step 1 of 1: NAD(+) synthase (glutamine-hydrolyzing) (EC 6.3.5.1). Genes: nadE (FSB73_09280, A0A5B8VNL4)
  deamido-NAD(+) + L-glutamine + ATP + H2O = L-glutamate + AMP + diphosphate + NAD(+) + H(+) [RHEA:24384]
